Pathway: Terpenoid backbone biosynthesis - Streptomyces albus
KEGG pathway sals00900
Organism: Streptomyces albus (Prokaryotes > Bacteria > Actinomycetota > Streptomyces)
Derived from the reference map by orthology, which does not show that the pathway is active here.
Class: Metabolism > Metabolism of terpenoids and polyketides

## C5 isoprenoid biosynthesis, non-mevalonate pathway (module M00096, complete in this genome)
Step 1: D-Glyceraldehyde 3-phosphate + Pyruvate <=> 1-Deoxy-D-xylulose 5-phosphate. Pyruvate + D-Glyceraldehyde 3-phosphate <=> 1-Deoxy-D-xylulose 5-phosphate + CO2 (R05636, EC 2.2.1.7). Catalysed by 1-deoxy-D-xylulose-5-phosphate synthase: SLNWT_0818, SLNWT_1084.
Step 2: 1-Deoxy-D-xylulose 5-phosphate => 2-C-Methyl-D-erythritol 4-phosphate. 2-C-Methyl-D-erythritol 4-phosphate + NADP+ <=> 1-Deoxy-D-xylulose 5-phosphate + NADPH + H+ (R05688, EC 1.1.1.267). Catalysed by 1-deoxy-D-xylulose-5-phosphate reductoisomerase: SLNWT_1582.
Step 3: 2-C-Methyl-D-erythritol 4-phosphate => 4-(Cytidine 5'-diphospho)-2-C-methyl-D-erythritol. 2-C-Methyl-D-erythritol 4-phosphate + CTP <=> 4-(Cytidine 5'-diphospho)-2-C-methyl-D-erythritol + Diphosphate (R05633, EC 2.7.7.60). Catalysed by 2-C-methyl-D-erythritol 4-phosphate cytidylyltransferase: SLNWT_4135.
Step 4: 4-(Cytidine 5'-diphospho)-2-C-methyl-D-erythritol => 2-Phospho-4-(cytidine 5'-diphospho)-2-C-methyl-D-erythritol. 4-(Cytidine 5'-diphospho)-2-C-methyl-D-erythritol + ATP <=> 2-Phospho-4-(cytidine 5'-diphospho)-2-C-methyl-D-erythritol + ADP (R05634, EC 2.7.1.148). Catalysed by 4-diphosphocytidyl-2-C-methyl-D-erythritol kinase: SLNWT_4441.
Step 5: 2-Phospho-4-(cytidine 5'-diphospho)-2-C-methyl-D-erythritol => 2-C-Methyl-D-erythritol 2,4-cyclodiphosphate. 2-Phospho-4-(cytidine 5'-diphospho)-2-C-methyl-D-erythritol <=> 2-C-Methyl-D-erythritol 2,4-cyclodiphosphate + CMP (R05637, EC 4.6.1.12). Catalysed by 2-C-methyl-D-erythritol 2,4-cyclodiphosphate synthase: SLNWT_4136.
Step 6: 2-C-Methyl-D-erythritol 2,4-cyclodiphosphate => 1-Hydroxy-2-methyl-2-butenyl 4-diphosphate. 2-C-Methyl-D-erythritol 2,4-cyclodiphosphate + 2 Reduced ferredoxin <=> 1-Hydroxy-2-methyl-2-butenyl 4-diphosphate + H2O + 2 Oxidized ferredoxin (R08689, EC 1.17.7.1). Catalysed by (E)-4-hydroxy-3-methylbut-2-enyl-diphosphate synthase: SLNWT_1085, SLNWT_1580. Alternatively: 1-Hydroxy-2-methyl-2-butenyl 4-diphosphate + H2O + Oxidized flavodoxin <=> 2-C-Methyl-D-erythritol 2,4-cyclodiphosphate + Reduced flavodoxin (R10859, EC 1.17.7.3). Catalysed by (E)-4-hydroxy-3-methylbut-2-enyl-diphosphate synthase: SLNWT_1085, SLNWT_1580.
Step 7: 1-Hydroxy-2-methyl-2-butenyl 4-diphosphate => Isopentenyl diphosphate. 1-Hydroxy-2-methyl-2-butenyl 4-diphosphate + 2 Reduced ferredoxin + 2 H+ <=> Isopentenyl diphosphate + 2 Oxidized ferredoxin + H2O (R05884, EC 1.17.7.4). Catalysed by 4-hydroxy-3-methylbut-2-en-1-yl diphosphate reductase: SLNWT_1075, SLNWT_2300.
Step 8: Isopentenyl diphosphate <=> Dimethylallyl diphosphate (R01123, EC 5.3.3.2). Catalysed by isopentenyl-diphosphate Delta-isomerase: SLNWT_6800.

## C10-C20 isoprenoid biosynthesis, bacteria (module M00364, complete in this genome)
Step 1: Dimethylallyl diphosphate + Isopentenyl diphosphate => Geranyl diphosphate. Dimethylallyl diphosphate + Isopentenyl diphosphate <=> Diphosphate + Geranyl diphosphate (R01658, EC 2.5.1.1). Catalysed by geranylgeranyl diphosphate synthase, type I: SLNWT_1077, SLNWT_1099, SLNWT_2050, SLNWT_6813.
Step 2: Geranyl diphosphate + Isopentenyl diphosphate => trans,trans-Farnesyl diphosphate. Geranyl diphosphate + Isopentenyl diphosphate <=> Diphosphate + trans,trans-Farnesyl diphosphate (R02003, EC 2.5.1.10). Catalysed by geranylgeranyl diphosphate synthase, type I: SLNWT_1077, SLNWT_1099, SLNWT_2050, SLNWT_6813.
Step 3: trans,trans-Farnesyl diphosphate + Isopentenyl diphosphate => Geranylgeranyl diphosphate. trans,trans-Farnesyl diphosphate + Isopentenyl diphosphate <=> Diphosphate + Geranylgeranyl diphosphate (R02061, EC 2.5.1.29). Catalysed by geranylgeranyl diphosphate synthase, type I: SLNWT_1077, SLNWT_1099, SLNWT_2050, SLNWT_6813.

## Further reactions
* Acetyl-CoA <=> Acetoacetyl-CoA. 2 Acetyl-CoA <=> CoA + Acetoacetyl-CoA (R00238, EC 2.3.1.9). Catalysed by acetyl-CoA C-acetyltransferase: SLNWT_0069, SLNWT_0071, SLNWT_0402, SLNWT_1887, SLNWT_2623, SLNWT_2728, SLNWT_6926.
* Acetoacetyl-CoA + Acetyl-CoA => (S)-3-Hydroxy-3-methylglutaryl-CoA. (S)-3-Hydroxy-3-methylglutaryl-CoA + CoA <=> Acetyl-CoA + H2O + Acetoacetyl-CoA (R01978, EC 2.3.3.10). Catalysed by hydroxymethylglutaryl-CoA synthase: SLNWT_0070.
* trans-Anhydromevalonate 5-phosphate => Isopentenyl phosphate. trans-Anhydromevalonate 5-phosphate <=> Isopentenyl phosphate + CO2 (R12895, EC 4.1.1.126). Catalysed by flavin prenyltransferase: SLNWT_2739.
* Geranyl diphosphate + Isopentenyl diphosphate => 2-cis,6-trans-Farnesyl diphosphate. Geranyl diphosphate + Isopentenyl diphosphate <=> 2-cis,6-trans-Farnesyl diphosphate + Diphosphate (R08528, EC 2.5.1.68). Catalysed by short-chain Z-isoprenyl diphosphate synthase: SLNWT_4995.
* 1-Hydroxy-2-methyl-2-butenyl 4-diphosphate => Dimethylallyl diphosphate. Dimethylallyl diphosphate + 2 Oxidized ferredoxin + H2O <=> 1-Hydroxy-2-methyl-2-butenyl 4-diphosphate + 2 Reduced ferredoxin + 2 H+ (R08210, EC 1.17.7.4). Catalysed by 4-hydroxy-3-methylbut-2-en-1-yl diphosphate reductase: SLNWT_1075, SLNWT_2300.
* trans,trans-Farnesyl diphosphate => di-trans,poly-cis-Undecaprenyl diphosphate. trans,trans-Farnesyl diphosphate + 8 Isopentenyl diphosphate <=> di-trans,poly-cis-Undecaprenyl diphosphate + 8 Diphosphate (R06447, EC 2.5.1.31). Catalysed by undecaprenyl diphosphate synthase: SLNWT_5360.

## Modules complete in this genome
* C10-C20 isoprenoid biosynthesis, bacteria (M00364)
* C10-C20 isoprenoid biosynthesis, archaea (M00365)
* C5 isoprenoid biosynthesis, non-mevalonate pathway (M00096)
